Path2Models BMID000000140253: Phenylalanine metabolism
Organism: Rahnella sp. (strain Y9602)
13 reactions and 19 genes.
The model assigns no subsystems; reactions are grouped by the KEGG pathway of their KEGG reaction, so a group may be only a fragment of its pathway. Arrows are two-way because the pipeline did not curate directions.

- 2-oxoglutarate + L-phenylalanine <-> keto-phenylpyruvate + L-glutamate in the intracellular. L-Phenylalanine:2-oxoglutarate aminotransferase (EC 2.6.1.1, 2.6.1.24, 2.6.1.42, 2.6.1.5, 2.6.1.57, 2.6.1.58, 2.6.1.60, 2.6.1.7, 2.6.1.9), encoded by Rahaq_4081 or Rahaq_1765 or Rahaq_2165 or Rahaq_1529 or Rahaq_1662 or Rahaq_2711.
- CO(2) + (2-hydroxyphenyl)acetate <-> keto-phenylpyruvate + dioxygen in the intracellular. Phenylpyruvate:oxygen oxidoreductase (hydroxylating,decarboxylating) (EC 1.13.11.27), encoded by Rahaq_4427.
- dioxygen + L-phenylalanine <-> CO(2) + 2-phenylacetamide in the intracellular. L-Phenylalanine:oxygen 2-oxidoreductase (decarboxylating) (EC 1.11.1.21, 1.11.1.7), encoded by Rahaq_1882.
- H2O + dioxygen + L-phenylalanine <-> NH4(+) + keto-phenylpyruvate + hydrogen peroxide in the intracellular. L-Phenylalanine:oxygen oxidoreductase (deaminating) (EC 1.4.3.2), encoded by Rahaq_1529 or Rahaq_1662 or Rahaq_1765 or Rahaq_2165 or Rahaq_2711 or Rahaq_4081.
- H2O + D-phenylalanine zwitterion + an oxidized electron acceptor <-> NH4(+) + keto-phenylpyruvate + AH2 in the intracellular. D-phenylalanine:acceptor oxidoreductase (deaminating) (EC 1.4.99.1), encoded by Rahaq_2024.
- H2O + NAD(+) + L-phenylalanine <-> H(+) + NADH(2-) + NH4(+) + keto-phenylpyruvate in the intracellular. L-phenylalanine:NAD+ oxidoreductase (deaminating) (EC 1.4.1.20, 1.4.1.9), encoded by Rahaq_1529 or Rahaq_1662 or Rahaq_1765 or Rahaq_2165 or Rahaq_2711 or Rahaq_4081.
- H(+) + NADH(2-) + 3-oxoadipyl-CoA(5-) <-> 3-hydroxyadipyl-CoA + NAD(+) in the intracellular. (S)-3-hydroxyacyl-CoA:NAD+ oxidoreductase (EC 1.1.1.157, 1.1.1.35), encoded by Rahaq_2362 or Rahaq_1207 or Rahaq_4149.
- H2O + 2,3-didehydroadipoyl-CoA <-> 3-hydroxyadipyl-CoA in the intracellular. (3S)-3-hydroxyacyl-CoA hydro-lyase (EC 4.2.1.17), encoded by Rahaq_1207 or Rahaq_4149.
- H(+) + NADH(2-) + acetyl-CoA(4-) <-> CoA + acetaldehyde + NAD(+) in the intracellular. acetaldehyde:NAD+ oxidoreductase (CoA-acetylating) (EC 1.2.1.10), encoded by Rahaq_2642.
- 2-oxoglutarate + D-phenylalanine zwitterion <-> keto-phenylpyruvate + D-glutamate in the intracellular. D-Phenylalanine:2-oxoglutarate aminotransferase (EC 2.6.1.21), encoded by Rahaq_2437.
- pyruvate + L-phenylalanine <-> keto-phenylpyruvate + L-alanine zwitterion in the intracellular. L-phenylalanine:pyruvate aminotransferase (EC 2.6.1.58), encoded by Rahaq_1529 or Rahaq_1662 or Rahaq_1765 or Rahaq_2165 or Rahaq_2711 or Rahaq_4081.
- benzoate + glycine <-> N-benzoylglycine + H2O in the intracellular. N-Benzoylglycine amidohydrolase (EC 3.5.1.32), encoded by Rahaq_0982 or Rahaq_2863 or Rahaq_4898.
- CoA + 3-oxoadipyl-CoA(5-) <-> acetyl-CoA(4-) + succinyl-CoA(5-) in the intracellular. Succinyl-CoA:acetyl-CoA C-acyltransferase (EC 2.3.1.-, 2.3.1.16, 2.3.1.174), encoded by Rahaq_1206 or Rahaq_4150.

Genes: Rahaq_4427, Rahaq_4081, Rahaq_1765, Rahaq_2165, Rahaq_1529, Rahaq_1662, Rahaq_2711, Rahaq_2437, Rahaq_2024, Rahaq_0982, Rahaq_2863, Rahaq_4898, Rahaq_1882, Rahaq_2362, Rahaq_1207, Rahaq_4149, Rahaq_1206, Rahaq_4150, Rahaq_2642